A KEGG organism pathway
Organism: Arenibacter algicola (Prokaryotes > Bacteria > Bacteroidota > Arenibacter)
Derived from the reference map by orthology, which does not show that the pathway is active here.

[Reaction sequence 1]
1. 5-Phospho-alpha-D-ribose 1-diphosphate <=> 1-(5-Phospho-D-ribosyl)-ATP. 1-(5-Phospho-D-ribosyl)-ATP + Diphosphate <=> ATP + 5-Phospho-alpha-D-ribose 1-diphosphate (R01071, EC 2.4.2.17). Catalysed by ATP phosphoribosyltransferase: hisG (AREALGSMS7_04277).
2. 1-(5-Phospho-D-ribosyl)-ATP => Phosphoribosyl-AMP. 1-(5-Phospho-D-ribosyl)-ATP + H2O <=> Phosphoribosyl-AMP + Diphosphate (R04035, EC 3.6.1.31). Catalysed by phosphoribosyl-AMP cyclohydrolase / phosphoribosyl-ATP pyrophosphohydrolase: hisI (AREALGSMS7_04285).
3. Phosphoribosyl-AMP => 5-(5-Phospho-D-ribosylaminoformimino)-1-(5-phosphoribosyl)-imidazole-4-carboxamide. Phosphoribosyl-AMP + H2O <=> 5-(5-Phospho-D-ribosylaminoformimino)-1-(5-phosphoribosyl)-imidazole-4-carboxamide (R04037, EC 3.5.4.19). Catalysed by phosphoribosyl-AMP cyclohydrolase / phosphoribosyl-ATP pyrophosphohydrolase: hisI.
4. 5-(5-Phospho-D-ribosylaminoformimino)-1-(5-phosphoribosyl)-imidazole-4-carboxamide <=> N-(5'-Phospho-D-1'-ribulosylformimino)-5-amino-1-(5''-phospho-D-ribosyl)-4-imidazolecarboxamide (R04640, EC 5.3.1.16). Catalysed by phosphoribosylformimino-5-aminoimidazole carboxamide ribotide isomerase: hisA (AREALGSMS7_04283).
5. N-(5'-Phospho-D-1'-ribulosylformimino)-5-amino-1-(5''-phospho-D-ribosyl)-4-imidazolecarboxamide => D-erythro-1-(Imidazol-4-yl)glycerol 3-phosphate. N-(5'-Phospho-D-1'-ribulosylformimino)-5-amino-1-(5''-phospho-D-ribosyl)-4-imidazolecarboxamide + L-Glutamine <=> D-erythro-1-(Imidazol-4-yl)glycerol 3-phosphate + 1-(5'-Phosphoribosyl)-5-amino-4-imidazolecarboxamide + L-Glutamate (R04558, EC 4.3.2.10). Catalysed by imidazole glycerol-phosphate synthase subunit HisF: hisF (AREALGSMS7_04284); imidazole glycerol-phosphate synthase subunit HisH: hisH (AREALGSMS7_04282).
6. D-erythro-1-(Imidazol-4-yl)glycerol 3-phosphate => 3-(Imidazol-4-yl)-2-oxopropyl phosphate. D-erythro-1-(Imidazol-4-yl)glycerol 3-phosphate <=> 3-(Imidazol-4-yl)-2-oxopropyl phosphate + H2O (R03457, EC 4.2.1.19). Catalysed by imidazoleglycerol-phosphate dehydratase / histidinol-phosphatase: hisB (AREALGSMS7_04281).
7. 3-(Imidazol-4-yl)-2-oxopropyl phosphate <=> L-Histidinol phosphate. L-Histidinol phosphate + 2-Oxoglutarate <=> 3-(Imidazol-4-yl)-2-oxopropyl phosphate + L-Glutamate (R03243, EC 2.6.1.9). Catalysed by histidinol-phosphate aminotransferase: hisC (AREALGSMS7_04280), pat (AREALGSMS7_04350).
8. L-Histidinol phosphate => L-Histidinol. L-Histidinol phosphate + H2O <=> L-Histidinol + Orthophosphate (R03013, EC 3.1.3.15). Catalysed by imidazoleglycerol-phosphate dehydratase / histidinol-phosphatase: hisB.
9. L-Histidinol => L-Histidinal. L-Histidinol + NAD+ <=> L-Histidinal + NADH + H+ (R03012, EC 1.1.1.23). Catalysed by histidinol dehydrogenase: hisD (AREALGSMS7_04279).
10. L-Histidinal => L-Histidine. L-Histidinal + H2O + NAD+ <=> L-Histidine + NADH + H+ (R01163, EC 1.1.1.23). Catalysed by histidinol dehydrogenase: hisD.

[Reaction sequence 2 (genes listed for only part of it)]
1. L-Histidine => Urocanate. L-Histidine <=> Urocanate + Ammonia (R01168, EC 4.3.1.3). Catalysed by histidine ammonia-lyase: hutH (AREALGSMS7_02140), cmdF (AREALGSMS7_02740).
2. Urocanate => 4-Imidazolone-5-propanoate. 4-Imidazolone-5-propanoate <=> Urocanate + H2O (R02914, EC 4.2.1.49). Catalysed by urocanate hydratase: hutU (AREALGSMS7_02138).
3. 4-Imidazolone-5-propanoate => N-Formimino-L-glutamate. 4-Imidazolone-5-propanoate + H2O <=> N-Formimino-L-glutamate (R02288, EC 3.5.2.7). Catalysed by imidazolonepropionase: hutI (AREALGSMS7_02139).
4. N-Formimino-L-glutamate => N-Formyl-L-glutamate. Reaction R02286. No gene is listed for this step.
5. N-Formyl-L-glutamate => L-Glutamate. Reaction R00525. No gene is listed for this step.
* Alternative to steps 4-5: N-Formimino-L-glutamate => L-Glutamate. N-Formimino-L-glutamate + H2O <=> L-Glutamate + Formamide (R02285, EC 3.5.3.8). Catalysed by formiminoglutamase: AREALGSMS7_02134.

[Further reactions]
* L-Histidine => Hercynine. L-Histidine + 3 S-Adenosyl-L-methionine + H+ <=> Hercynine + 3 S-Adenosyl-L-homocysteine (R01169, EC 2.1.1.44). Catalysed by L-histidine Nalpha-methyltransferase: egtD (AREALGSMS7_03795).
* Imidazole-4-acetaldehyde => Imidazole-4-acetate. Imidazole-4-acetaldehyde + NAD+ + H2O <=> Imidazole-4-acetate + NADH + H+ (R04065, EC 1.2.1.3). Catalysed by aldehyde dehydrogenase (NAD+): AREALGSMS7_00572, AREALGSMS7_03205.
* N-Methylhistamine => Methylimidazole acetaldehyde. N-Methylhistamine + H2O + Oxygen <=> Methylimidazole acetaldehyde + Ammonia + Hydrogen peroxide (R04674, EC 1.4.3.4). Catalysed by monoamine oxidase: rebO (AREALGSMS7_04354).

[Compounds on the reference map, across all species]
L-Glutamate; 2-Oxoglutarate; L-Aspartate; 5-Phospho-alpha-D-ribose 1-diphosphate; L-Histidine; Carnosine; Histamine; N-Formimino-L-glutamate; Urocanate; L-Histidinol; N-Formyl-L-aspartate; N-Formyl-L-glutamate; L-Histidinol phosphate; N(pi)-Methyl-L-histidine; beta-Alanyl-N(pi)-methyl-L-histidine; 3-(Imidazol-4-yl)-2-oxopropyl phosphate; L-Histidinal; 1-(5-Phospho-D-ribosyl)-ATP; Phosphoribosyl-AMP; Imidazole-4-acetate; Imidazol-5-yl-pyruvate; N-Formimino-L-aspartate; 4-Imidazolone-5-propanoate; 1-(5-Phosphoribosyl)imidazole-4-acetate; D-erythro-1-(Imidazol-4-yl)glycerol 3-phosphate; 1-(5'-Phosphoribosyl)-5-amino-4-imidazolecarboxamide; 5-(5-Phospho-D-ribosylaminoformimino)-1-(5-phosphoribosyl)-imidazole-4-carboxamide; N-(5'-Phospho-D-1'-ribulosylformimino)-5-amino-1-(5''-phospho-D-ribosyl)-4-imidazolecarboxamide; N-Methylhistamine; Imidazole-4-acetaldehyde; (1-Ribosylimidazole)-4-acetate; 4-Imidazolone-5-acetate; 4-(beta-Acetylaminoethyl)imidazole; Hydantoin-5-propionate; Imidazole lactate; Ergothioneine; Thiourocanic acid; 4-Oxoglutaramate; Hercynine; Methylimidazole acetaldehyde; Methylimidazoleacetic acid; N-Carbamyl-L-glutamate; Isoglutamine; Formylisoglutamine; Dihydrourocanate; S-(Hercyn-2-yl)-L-cysteine S-oxide; gamma-L-Glutamyl-S-(hercyn-2-yl)-L-cysteine S-oxide

Name of this pathway: Histidine metabolism - Arenibacter algicola
KEGG pathway aalg00340
Class: Metabolism > Amino acid metabolism

[Modules complete in this genome]
* Histidine biosynthesis, PRPP => histidine (M00026)
* Histidine degradation, histidine => N-formiminoglutamate => glutamate (M00045)

[Related pathways]
* Pentose phosphate pathway; Purine metabolism; Alanine, aspartate and glutamate metabolism
